Organism: Musa acuminata
Source: MapMan bin assignment (PLAZA 5.0)

Genes assigned to this bin (3):
- Ma01_g00510
- Ma04_g12870
- Ma09_g23060

MapMan bin: Cell wall organisation > cellulose > cellulose synthase complex (CSC) > microtubule-dependent CSC insertion > matrix polysaccharide-trafficking kinesin (FRA)
Identifier: 21.1.1.4.4
Parent bin: Cell wall organisation > cellulose > cellulose synthase complex (CSC) > microtubule-dependent CSC insertion
